Coenzyme metabolism > prenylquinone biosynthesis > plastoquinone biosynthesis > homogentisate solanesyltransferase (HST)
Marchantia polymorpha, MapMan bin assignment (MapMan store resource 538)

Identifier: 7.8.4.1
Parent bin: Coenzyme metabolism > prenylquinone biosynthesis > plastoquinone biosynthesis

Genes assigned to this bin (2):
- mapoly0082s0041
- mapoly0082s0042
